Organism: Brevibacillus brevis NBRC 100599. Proteins placed by automatic annotation (unreviewed entries).

Member: phenylacetate--CoA ligase (EC 6.2.1.30). Genes: paaK (BBR47_50030, C0Z574)
  2-phenylacetate + ATP + CoA = phenylacetyl-CoA + AMP + diphosphate [RHEA:20956]

Pathway: phenylacetate degradation (aromatic compound metabolism) in Brevibacillus brevis NBRC 100599.
